One subsystem of AGORA2 Serratia marcescens subsp marcescens Db11, a genome-scale metabolic model of Serratia marcescens subsp marcescens Db11, version 2.01: 7 reactions and 10 genes.

- Acetyl-CoA + L-glutamate -> N-acetyl-L-glutamate(2-) + CoA + H+ in the cytosol. N-acetylglutamate synthase (EC 2.3.1.1), encoded by 615.1.peg.2545.
- N(2)-acetyl-L-ornithine + H2O <-> Acetate + Ornithine in the cytosol. Acetylornithine deacetylase, reversible (EC 3.5.1.14, 3.5.1.16), encoded by g.245248.CDS.3377 or g.245248.CDS.3274.
- Carbamoyl phosphate + Ornithine <-> L-citrulline + H+ + phosphate in the cytosol. ornithine carbamoyltransferase (EC 2.1.3.3), encoded by g.245248.CDS.4298.
- H+ + Ornithine -> CO2 + Putrescine in the cytosol. Ornithine Decarboxylase (EC 4.1.1.17), encoded by (g.245248.CDS.3464 or g.245248.CDS.4572) or g.245248.CDS.3873.
- S-Adenosylmethioninamine + Putrescine -> 5-Methylthioadenosine + H+ + Spermidine in the cytosol. Spermidine Synthase (EC 2.5.1.16), encoded by g.245248.CDS.3374 or g.245248.CDS.1251.
- 2-acetamido-5-oxopentanoate + NADP+ + phosphate <-> N-acetyl-L-gamma-glutamyl phosphate(3-) + H+ + NADPH in the cytosol. N-acetyl-g-glutamyl-phosphate reductase (EC 1.2.1.38), encoded by 615.1.peg.3503.
- L-Glutamate 5-semialdehyde -> 1-Pyrroline-5-carboxylate + H2O + H+ in the cytosol. L-Glutamate 5-Semialdehyde Dehydratase (Spontaneous), no gene assigned.

Subsystem: Urea cycle